Vesicle trafficking > post-Golgi trafficking > coat protein recruiting > ARF-GTPase activation > class I ARF-GAP protein
Avicennia marina, MapMan bin assignment (PLAZA 5.0)

Identifier: 22.3.2.3.1
Parent bin: Vesicle trafficking > post-Golgi trafficking > coat protein recruiting > ARF-GTPase activation

Genes assigned to this bin (4):
- MSTRG.11227
- MSTRG.459
- MSTRG.8049
- MSTRG.8102
